A KEGG organism pathway
Organism: Carnobacterium antarcticum (Prokaryotes > Bacteria > Bacilli > Carnobacterium)
The steps and any description are KEGG's general ones. This genome's genes are matched to them by orthology.

[Genes]
NY10_2497: 16S ribosomal RNA [K01977]
NY10_2512: 16S ribosomal RNA [K01977]
NY10_2517: 16S ribosomal RNA [K01977]
NY10_2520: 16S ribosomal RNA [K01977]
NY10_2523: 16S ribosomal RNA [K01977]
NY10_2536: 16S ribosomal RNA [K01977]
NY10_2550: 16S ribosomal RNA [K01977]
NY10_2578: 16S ribosomal RNA [K01977]
NY10_2496: 23S ribosomal RNA [K01980]
NY10_2511: 23S ribosomal RNA [K01980]
NY10_2516: 23S ribosomal RNA [K01980]
NY10_2521: 23S ribosomal RNA [K01980]
NY10_2526: 23S ribosomal RNA [K01980]
NY10_2538: 23S ribosomal RNA [K01980]
NY10_2551: 23S ribosomal RNA [K01980]
NY10_2579: 23S ribosomal RNA [K01980]
NY10_2495: 5S ribosomal RNA [K01985]
NY10_2510: 5S ribosomal RNA [K01985]
NY10_2515: 5S ribosomal RNA [K01985]
NY10_2522: 5S ribosomal RNA [K01985]
NY10_2527: 5S ribosomal RNA [K01985]
NY10_2539: 5S ribosomal RNA [K01985]
NY10_2547: 5S ribosomal RNA [K01985]
NY10_2552: 5S ribosomal RNA [K01985]
NY10_2580: 5S ribosomal RNA [K01985]
NY10_379: SSU ribosomal protein S1p [K02945]
NY10_527: SSU ribosomal protein S2p [K02967]
NY10_1667: SSU ribosomal protein S3p [K02982]
NY10_196: SSU ribosomal protein S4p [K02986]
NY10_1656: SSU ribosomal protein S5p [K02988]
NY10_1758: SSU ribosomal protein S6p [K02990]
NY10_1679: SSU ribosomal protein S7p [K02992]
NY10_1659: SSU ribosomal protein S8p [K02994]
NY10_1639: SSU ribosomal protein S9p [K02996]
NY10_1674: SSU ribosomal protein S10p [K02946]
NY10_1649: SSU ribosomal protein S11p [K02948]
NY10_1680: SSU ribosomal protein S12p [K02950]
NY10_1650: SSU ribosomal protein S13p [K02952]
NY10_1660: SSU ribosomal protein S14p SSU ribosomal protein S14p, zinc-dependent [K02954]
NY10_285: SSU ribosomal protein S15p [K02956]
NY10_342: SSU ribosomal protein S16p [K02959]
NY10_1664: SSU ribosomal protein S17p [K02961]
NY10_1760: SSU ribosomal protein S18p SSU ribosomal protein S18p, zinc-independent [K02963]
NY10_1669: SSU ribosomal protein S19p [K02965]
NY10_283: SSU ribosomal protein S20p [K02968]
NY10_578: SSU ribosomal protein S21p [K02970]
NY10_1690: LSU ribosomal protein L1p [K02863]
NY10_1670: LSU ribosomal protein L2p [K02886]
NY10_1673: LSU ribosomal protein L3p [K02906]
NY10_1672: LSU ribosomal protein L4p [K02926]
NY10_1661: LSU ribosomal protein L5p [K02931]
NY10_1658: LSU ribosomal protein L6p [K02933]
NY10_1762: LSU ribosomal protein L9p [K02939]
NY10_1689: LSU ribosomal protein L10p [K02864]
NY10_1691: LSU ribosomal protein L11p [K02867]
NY10_1688: LSU ribosomal protein L7/L12 (P1/P2) [K02935]
NY10_1640: LSU ribosomal protein L13p [K02871]
NY10_1663: LSU ribosomal protein L14p [K02874]
NY10_1654: LSU ribosomal protein L15p [K02876]
NY10_1666: LSU ribosomal protein L16p [K02878]
NY10_1647: LSU ribosomal protein L17p [K02879]
NY10_1657: LSU ribosomal protein L18p [K02881]
NY10_346: LSU ribosomal protein L19p [K02884]
NY10_2440: LSU ribosomal protein L20p [K02887]
NY10_32: LSU ribosomal protein L20p [K02887]
NY10_220: LSU ribosomal protein L21p [K02888]
NY10_1668: LSU ribosomal protein L22p [K02890]
NY10_1671: LSU ribosomal protein L23p [K02892]
NY10_1662: LSU ribosomal protein L24p [K02895]
NY10_1376: LSU ribosomal protein L25p [K02897]
NY10_222: LSU ribosomal protein L27p [K02899]
NY10_329: LSU ribosomal protein L28p, zinc-independent [K02902]
NY10_1665: LSU ribosomal protein L29p [K02904]
NY10_1655: LSU ribosomal protein L30p [K02907]
NY10_2004: LSU ribosomal protein L31p LSU ribosomal protein L31p, zinc-independent [K02909]
NY10_88: LSU ribosomal protein L32p [K02911]
NY10_1697: LSU ribosomal protein L33p [K02913]
NY10_690: LSU ribosomal protein L33p LSU ribosomal protein L33p, zinc-dependent [K02913]
NY10_1751: LSU ribosomal protein L34p [K02914]
NY10_2439: LSU ribosomal protein L35p [K02916]
NY10_31: LSU ribosomal protein L35p [K02916]

The pathway described above: Ribosome - Carnobacterium antarcticum
KEGG pathway carc03010
Class: Genetic Information Processing > Translation
